Pathway: Inositol phosphate metabolism - Serratia symbiotica
KEGG pathway ssz00562
Organism: Serratia symbiotica (Prokaryotes > Bacteria > Enterobacteria > Serratia)
Genes are placed on KEGG's reference pathway by orthology. The organism may not use every step.
Class: Metabolism > Carbohydrate metabolism

## Reactions
  1D-myo-Inositol 3-phosphate => myo-Inositol. 1D-myo-Inositol 3-phosphate + H2O <=> myo-Inositol + Orthophosphate (R01187, EC 3.1.3.25). Catalysed by myo-inositol-1(or 4)-monophosphatase: suhB (SCc_567).
  Inositol 1-phosphate => myo-Inositol. Inositol 1-phosphate + H2O <=> myo-Inositol + Orthophosphate (R01185, EC 3.1.3.25). Catalysed by myo-inositol-1(or 4)-monophosphatase: suhB.
  Glycerone phosphate => D-Glyceraldehyde 3-phosphate. D-Glyceraldehyde 3-phosphate <=> Glycerone phosphate (R01015, EC 5.3.1.1). Catalysed by triosephosphate isomerase (TIM): tpiA (SCc_676).
  myo-Inositol 4-phosphate => myo-Inositol. myo-Inositol 4-phosphate + H2O <=> myo-Inositol + Orthophosphate (R01186, EC 3.1.3.25). Catalysed by myo-inositol-1(or 4)-monophosphatase: suhB.

## Compounds on the reference map, across all species
Acetyl-CoA; D-Glucose 6-phosphate; Glycerone phosphate; D-Glyceraldehyde 3-phosphate; myo-Inositol; D-Glucuronate; 3-Oxopropanoate; D-Tagaturonate; 1,2-Diacyl-sn-glycerol; 2,4,6/3,5-Pentahydroxycyclohexanone; Inositol 1-phosphate; 1-Phosphatidyl-D-myo-inositol; Phytic acid; 1D-myo-Inositol 1,4-bisphosphate; 1D-myo-Inositol 1,3,4-trisphosphate; D-myo-Inositol 1,4,5-trisphosphate; 1D-myo-Inositol 1,3,4,5-tetrakisphosphate; 1-Phosphatidyl-1D-myo-inositol 4-phosphate; 1D-myo-Inositol 1,3,4,5,6-pentakisphosphate; myo-Inositol 4-phosphate; D-Bornesitol; L-Bornesitol; 1D-myo-Inositol 3-phosphate; D-myo-Inositol 1,3-bisphosphate; D-myo-Inositol 3,4-bisphosphate; 3D-3,5/4-Trihydroxycyclohexane-1,2-dione; 1D-myo-Inositol 1,3,4,6-tetrakisphosphate; 1D-myo-Inositol 3,4,5,6-tetrakisphosphate; 1-Phosphatidyl-1D-myo-inositol 3-phosphate; D-myo-Inositol 1,2,4,5,6-pentakisphosphate; Inositol 1,2,3,5,6-pentakisphosphate; 1-Phosphatidyl-D-myo-inositol 4,5-bisphosphate; Phosphatidylinositol-3,4,5-trisphosphate; scyllo-Inositol; 2-Deoxy-5-keto-D-gluconic acid; 2-Deoxy-5-keto-D-gluconic acid 6-phosphate; 1-Diphosinositol pentakisphosphate; 5-PP-InsP5; 1-Phosphatidyl-1D-myo-inositol 3,4-bisphosphate; 1D-myo-Inositol 1,4,5,6-tetrakisphosphate; 1-Phosphatidyl-1D-myo-inositol 3,5-bisphosphate; 1-Phosphatidyl-1D-myo-inositol 5-phosphate; 5-Deoxy-D-glucuronate; CDP-1L-myo-inositol; Bis(1L-myo-inositol)-3,1'-phosphate 1-phosphate; 1D-chiro-Inositol; 1-Keto-D-chiro-inositol; 1D-myo-Inositol 1,5-bis(diphosphate) 2,3,4,6-tetrakisphosphate; 3-Dehydro-scyllo-inosose; 5-Dehydro-L-gluconate

## Related pathways
  Glycolysis / Gluconeogenesis; Citrate cycle (TCA cycle); Pentose and glucuronate interconversions; Glycerophospholipid metabolism
